One subsystem of EMBL GEMs Sphingopyxis alaskensis RB2256, a genome-scale metabolic model of Sphingopyxis alaskensis RB2256: 112 reactions and 19 genes.
The model file names no subsystems; reactions are grouped by the subsystem or pathway that their identifiers have in BiGG, VMH, KEGG or MetaCyc, so a group may be only a fragment of its pathway.

1. 2-acyl-glycerophospho-ethanolamine acyltransferase (n-C12:0)
   2-Acyl-sn-glycero-3-phosphoethanolamine (n-C12:0) + ATP + Dodecanoate (n-C12:0) -> AMP + Phosphatidylethanolamine (didodecanoyl, n-C12:0) + Diphosphate  (cytosol)
   Genes: WP_011541454.1

2. 2-acyl-glycerophospho-ethanolamine acyltransferase (n-C14:0)
   2-Acyl-sn-glycero-3-phosphoethanolamine (n-C14:0) + ATP + Tetradecanoate (n-C14:0) -> AMP + Phosphatidylethanolamine (ditetradecanoyl, n-C14:0) + Diphosphate  (cytosol)
   Genes: WP_011541454.1

3. 2-acyl-glycerophospho-ethanolamine acyltransferase (n-C14:1)
   2-Acyl-sn-glycero-3-phosphoethanolamine (n-C14:1) + ATP + Tetradecenoate (n-C14:1) -> AMP + Phosphatidylethanolamine (ditetradec-7-enoyl, n-C14:1) + Diphosphate  (cytosol)
   Genes: WP_011541454.1

4. 2-acyl-glycerophospho-ethanolamine acyltransferase (n-C16:1)
   2-Acyl-sn-glycero-3-phosphoethanolamine (n-C16:1) + ATP + Hexadecenoate (n-C16:1) -> AMP + Phosphatidylethanolamine (dihexadec-9enoyl, n-C16:1) + Diphosphate  (cytosol)
   Genes: WP_011541454.1

5. 2-acyl-glycerophospho-ethanolamine acyltransferase (n-C18:1)
   2-Acyl-sn-glycero-3-phosphoethanolamine (n-C18:1) + ATP + Octadecenoate (n-C18:1) -> AMP + Phosphatidylethanolamine (dioctadec-11-enoyl, n-C18:1) + Diphosphate  (cytosol)
   Genes: WP_011541454.1

6. 2-acyl-glycerophospho-glycerol acyltransferase (n-C12:0)
   2-Acyl-sn-glycero-3-phosphoglycerol (n-C12:0) + ATP + Dodecanoate (n-C12:0) -> AMP + Phosphatidylglycerol (didodecanoyl, n-C12:0) + Diphosphate  (cytosol)
   Genes: WP_011541454.1

7. 2-acyl-glycerophospho-glycerol acyltransferase (n-C14:0)
   2-Acyl-sn-glycero-3-phosphoglycerol (n-C14:0) + ATP + Tetradecanoate (n-C14:0) -> AMP + Phosphatidylglycerol (ditetradecanoyl, n-C14:0) + Diphosphate  (cytosol)
   Genes: WP_011541454.1

8. 2-acyl-glycerophospho-glycerol acyltransferase (n-C14:1)
   2-Acyl-sn-glycero-3-phosphoglycerol (n-C14:1) + ATP + Tetradecenoate (n-C14:1) -> AMP + Phosphatidylglycerol (ditetradec-7-enoyl, n-C14:1) + Diphosphate  (cytosol)
   Genes: WP_011541454.1

9. 2-acyl-glycerophospho-glycerol acyltransferase (n-C16:1)
   2-Acyl-sn-glycero-3-phosphoglycerol (n-C16:1) + ATP + Hexadecenoate (n-C16:1) -> AMP + Phosphatidylglycerol (dihexadec-9-enoyl, n-C16:1) + Diphosphate  (cytosol)
   Genes: WP_011541454.1

10. 2-acyl-glycerophospho-glycerol acyltransferase (n-C18:1)
   2-Acyl-sn-glycero-3-phosphoglycerol (n-C18:1) + ATP + Octadecenoate (n-C18:1) -> AMP + Phosphatidylglycerol (dioctadec-11-enoyl, n-C18:1) + Diphosphate  (cytosol)
   Genes: WP_011541454.1

11. Acyl-(acyl carrier protein):phosphate acyltransferase (C12:0)
   Dodecanoyl-ACP (n-C12:0ACP) + H+ + Phosphate -> Acyl carrier protein + Dodecanoly-phosphate (n-C12:0)  (cytosol)
   Genes: WP_011541713.1 or (WP_003039428.1 and WP_011541713.1)

12. Acyl-phosphate:glycerol-3-phosphate acyltransferase (C12:0)
   Dodecanoly-phosphate (n-C12:0) + Glycerol 3-phosphate -> 1-dodecanoyl-sn-glycerol 3-phosphate + H+ + Phosphate  (cytosol)
   Genes: WP_011541509.1

13. 1-tetradecanoyl-sn-glycerol 3-phosphate O-acyltransferase (n-C12:0), EC 2.3.1.51
   1-dodecanoyl-sn-glycerol 3-phosphate + Dodecanoyl-ACP (n-C12:0ACP) -> Acyl carrier protein + 1,2-didodecanoyl-sn-glycerol 3-phosphate  (cytosol)
   Genes: WP_011543158.1

14. CDP-diacylglycerol synthetase (n-C12:0), EC 2.7.7.41
   CTP + H+ + 1,2-didodecanoyl-sn-glycerol 3-phosphate -> CDP-1,2-didodecanoylglycerol + Diphosphate  (cytosol)
   Genes: WP_011542243.1

15. Phosphatidylglycerol synthase (n-C12:0), EC 2.7.8.5
   CDP-1,2-didodecanoylglycerol + Glycerol 3-phosphate -> CMP + H+ + Phosphatidylglycerophosphate (didodecanoyl, n-C12:0)  (cytosol)
   Genes: WP_041383758.1

16. Acyl-(acyl carrier protein):phosphate acyltransferase (C14:0)
   H+ + Myristoyl-ACP (n-C14:0ACP) + Phosphate -> Acyl carrier protein + Tetradecanoyl-phosphate (n-C14:0)  (cytosol)
   Genes: WP_011541713.1 or (WP_003039428.1 and WP_011541713.1)

17. Acyl-phosphate:glycerol-3-phosphate acyltransferase (C14:0)
   Glycerol 3-phosphate + Tetradecanoyl-phosphate (n-C14:0) -> 1-tetradecanoyl-sn-glycerol 3-phosphate + H+ + Phosphate  (cytosol)
   Genes: WP_011541509.1

18. 1-tetradecanoyl-sn-glycerol 3-phosphate O-acyltransferase (n-C14:0), EC 2.3.1.51
   1-tetradecanoyl-sn-glycerol 3-phosphate + Myristoyl-ACP (n-C14:0ACP) -> Acyl carrier protein + 1,2-ditetradecanoyl-sn-glycerol 3-phosphate  (cytosol)
   Genes: WP_011543158.1

19. CDP-diacylglycerol synthetase (n-C14:0), EC 2.7.7.41
   CTP + H+ + 1,2-ditetradecanoyl-sn-glycerol 3-phosphate -> CDP-1,2-ditetradecanoylglycerol + Diphosphate  (cytosol)
   Genes: WP_011542243.1

20. Phosphatidylglycerol synthase (n-C14:0)
   CDP-1,2-ditetradecanoylglycerol + Glycerol 3-phosphate -> CMP + H+ + Phosphatidylglycerophosphate (ditetradecanoyl, n-C14:0)  (cytosol)
   Genes: WP_041383758.1

21. Acyl-(acyl carrier protein):phosphate acyltransferase (C14:1)
   H+ + Phosphate + Cis-tetradec-7-enoyl-[acyl-carrier protein] (n-C14:1) -> Acyl carrier protein + Tetradecanoyl-phosphate (n-C14:1)  (cytosol)
   Genes: WP_011541713.1 or (WP_003039428.1 and WP_011541713.1)

22. Acyl-phosphate:glycerol-3-phosphate acyltransferase (C14:1)
   Glycerol 3-phosphate + Tetradecanoyl-phosphate (n-C14:1) -> 1-tetradec-7-enoyl-sn-glycerol 3-phosphate + H+ + Phosphate  (cytosol)
   Genes: WP_011541509.1

23. 1-tetradec-7-enoyl-sn-glycerol 3-phosphate O-acyltransferase (n-C14:1), EC 2.3.1.51
   1-tetradec-7-enoyl-sn-glycerol 3-phosphate + Cis-tetradec-7-enoyl-[acyl-carrier protein] (n-C14:1) -> Acyl carrier protein + 1,2-ditetradec-7-enoyl-sn-glycerol 3-phosphate  (cytosol)
   Genes: WP_011543158.1

24. CDP-diacylglycerol synthetase (n-C14:1), EC 2.7.7.41
   CTP + H+ + 1,2-ditetradec-7-enoyl-sn-glycerol 3-phosphate -> CDP-1,2-ditetradec-7-enoylglycerol + Diphosphate  (cytosol)
   Genes: WP_011542243.1

25. Phosphatidylglycerol synthase (n-C14:1)
   CDP-1,2-ditetradec-7-enoylglycerol + Glycerol 3-phosphate -> CMP + H+ + Phosphatidylglycerophosphate (ditetradec-7-enoyl, n-C14:1)  (cytosol)
   Genes: WP_041383758.1

26. Acyl-(acyl carrier protein):phosphate acyltransferase (C16:0)
   H+ + Palmitoyl-ACP (n-C16:0ACP) + Phosphate -> Acyl carrier protein + Hexadecanoyl-phosphate (n-C16:0)  (cytosol)
   Genes: WP_011541713.1 or (WP_003039428.1 and WP_011541713.1)

27. Acyl-phosphate:glycerol-3-phosphate acyltransferase (C16:0)
   Glycerol 3-phosphate + Hexadecanoyl-phosphate (n-C16:0) -> 1-hexadecanoyl-sn-glycerol 3-phosphate + H+ + Phosphate  (cytosol)
   Genes: WP_011541509.1

28. 1-hexadecanoyl-sn-glycerol 3-phosphate O-acyltransferase (n-C16:0), EC 2.3.1.51
   1-hexadecanoyl-sn-glycerol 3-phosphate + Palmitoyl-ACP (n-C16:0ACP) -> Acyl carrier protein + 1,2-dihexadecanoyl-sn-glycerol 3-phosphate  (cytosol)
   Genes: WP_011543158.1 or WP_041382922.1

29. CDP-diacylglycerol synthetase (n-C16:0), EC 2.7.7.41
   CTP + H+ + 1,2-dihexadecanoyl-sn-glycerol 3-phosphate -> CDP-1,2-dihexadecanoylglycerol + Diphosphate  (cytosol)
   Genes: WP_011542243.1

30. Phosphatidylglycerol synthase (n-C16:0), EC 2.7.8.5
   CDP-1,2-dihexadecanoylglycerol + Glycerol 3-phosphate -> CMP + H+ + Phosphatidylglycerophosphate (dihexadecanoyl, n-C16:0)  (cytosol)
   Genes: WP_041383758.1

31. Phosphatidylserine syntase (n-C16:0), EC 2.7.8.8
   CDP-1,2-dihexadecanoylglycerol + L-Serine -> CMP + H+ + Phosphatidylserine (dihexadecanoyl, n-C16:0)  (cytosol)
   Genes: WP_011542250.1

32. Phosphatidylserine decarboxylase (n-C16:0), EC 4.1.1.65
   H+ + Phosphatidylserine (dihexadecanoyl, n-C16:0) -> CO2 + Phosphatidylethanolamine (dihexadecanoyl, n-C16:0)  (cytosol)
   Genes: WP_041383237.1

33. Acyl-(acyl carrier protein):phosphate acyltransferase (C16:1)
   H+ + Cis-hexadec-9-enoyl-[acyl-carrier protein] (n-C16:1) + Phosphate -> Acyl carrier protein + Hexadecanoyl-phosphate (n-C16:1)  (cytosol)
   Genes: WP_011541713.1 or (WP_003039428.1 and WP_011541713.1)

34. Acyl-phosphate:glycerol-3-phosphate acyltransferase (C16:1)
   Glycerol 3-phosphate + Hexadecanoyl-phosphate (n-C16:1) -> 1-hexadec-9-enoyl-sn-glycerol 3-phosphate + H+ + Phosphate  (cytosol)
   Genes: WP_011541509.1

35. 1-hexadec-7-enoyl-sn-glycerol 3-phosphate O-acyltransferase (n-C16:1), EC 2.3.1.51
   1-hexadec-9-enoyl-sn-glycerol 3-phosphate + Cis-hexadec-9-enoyl-[acyl-carrier protein] (n-C16:1) -> Acyl carrier protein + 1,2-dihexadec-9-enoyl-sn-glycerol 3-phosphate  (cytosol)
   Genes: WP_011543158.1

36. CDP-diacylglycerol synthetase (n-C16:1), EC 2.7.7.41
   CTP + H+ + 1,2-dihexadec-9-enoyl-sn-glycerol 3-phosphate -> CDP-1,2-dihexadec-9-enoylglycerol + Diphosphate  (cytosol)
   Genes: WP_011542243.1

37. Phosphatidylglycerol synthase (n-C16:1), EC 2.7.8.5
   CDP-1,2-dihexadec-9-enoylglycerol + Glycerol 3-phosphate -> CMP + H+ + Phosphatidylglycerophosphate (dihexadec-9-enoyl, n-C16:1)  (cytosol)
   Genes: WP_041383758.1

38. Acyl-(acyl carrier protein):phosphate acyltransferase (C18:0)
   H+ + Octadecanoyl-ACP (n-C18:0ACP) + Phosphate -> Acyl carrier protein + Octadecanoyl-phosphate (n-C18:0)  (cytosol)
   Genes: WP_011541713.1 or (WP_003039428.1 and WP_011541713.1)

39. Acyl-phosphate:glycerol-3-phosphate acyltransferase (C18:0)
   Glycerol 3-phosphate + Octadecanoyl-phosphate (n-C18:0) -> 1-octadecanoyl-sn-glycerol 3-phosphate + H+ + Phosphate  (cytosol)
   Genes: WP_011541509.1

40. 1-octadecanoyl-sn-glycerol 3-phosphate O-acyltransferase (n-C18:0), EC 2.3.1.51
   1-octadecanoyl-sn-glycerol 3-phosphate + Octadecanoyl-ACP (n-C18:0ACP) -> Acyl carrier protein + 1,2-dioctadecanoyl-sn-glycerol 3-phosphate  (cytosol)
   Genes: WP_011543158.1

41. CDP-diacylglycerol synthetase (n-C18:0), EC 2.7.7.41
   CTP + H+ + 1,2-dioctadecanoyl-sn-glycerol 3-phosphate -> CDP-1,2-dioctadecanoylglycerol + Diphosphate  (cytosol)
   Genes: WP_011542243.1

42. Phosphatidylglycerol synthase (n-C18:0), EC 2.7.8.5
   CDP-1,2-dioctadecanoylglycerol + Glycerol 3-phosphate -> CMP + H+ + Phosphatidylglycerophosphate (dioctadecanoyl, n-C18:0)  (cytosol)
   Genes: WP_041383758.1

43. Phosphatidylserine syntase (n-C18:0), EC 2.7.8.8
   CDP-1,2-dioctadecanoylglycerol + L-Serine -> CMP + H+ + Phosphatidylserine (dioctadecanoyl, n-C18:0)  (cytosol)
   Genes: WP_011542250.1

44. Phosphatidylserine decarboxylase (n-C18:0), EC 4.1.1.65
   H+ + Phosphatidylserine (dioctadecanoyl, n-C18:0) -> CO2 + Phosphatidylethanolamine (dioctadecanoyl, n-C18:0)  (cytosol)
   Genes: WP_041383237.1

45. Acyl-(acyl carrier protein):phosphate acyltransferase (C18:1)
   H+ + Cis-octadec-11-enoyl-[acyl-carrier protein] (n-C18:1) + Phosphate -> Acyl carrier protein + Octadecanoyl-phosphate (n-C18:1)  (cytosol)
   Genes: WP_011541713.1 or (WP_003039428.1 and WP_011541713.1)

46. Acyl-phosphate:glycerol-3-phosphate acyltransferase (C18:1)
   Glycerol 3-phosphate + Octadecanoyl-phosphate (n-C18:1) -> 1-octadec-11-enoyl-sn-glycerol 3-phosphate + H+ + Phosphate  (cytosol)
   Genes: WP_011541509.1

47. 1-octadec-7-enoyl-sn-glycerol 3-phosphate O-acyltransferase (n-C18:1), EC 2.3.1.51
   1-octadec-11-enoyl-sn-glycerol 3-phosphate + Cis-octadec-11-enoyl-[acyl-carrier protein] (n-C18:1) -> Acyl carrier protein + 1,2-dioctadec-11-enoyl-sn-glycerol 3-phosphate  (cytosol)
   Genes: WP_011543158.1

48. CDP-diacylglycerol synthetase (n-C18:1), EC 2.7.7.41
   CTP + H+ + 1,2-dioctadec-11-enoyl-sn-glycerol 3-phosphate -> CDP-1,2-dioctadec-11-enoylglycerol + Diphosphate  (cytosol)
   Genes: WP_011542243.1

49. Phosphatidylglycerol synthase (n-C18:1), EC 2.7.8.5
   CDP-1,2-dioctadec-11-enoylglycerol + Glycerol 3-phosphate -> CMP + H+ + Phosphatidylglycerophosphate (dioctadec-11-enoyl, n-C18:1)  (cytosol)
   Genes: WP_041383758.1

50. Lysophospholipase L2 (2-acylglycerophosphoethanolamine, n-C16:0), EC 3.1.1.5
   2-Acyl-sn-glycero-3-phosphoethanolamine (n-C16:0) + H2O -> Sn-Glycero-3-phosphoethanolamine + H+ + Hexadecanoate (n-C16:0)  (cytosol)
   Genes: WP_011540513.1

51. Glycerophosphodiester phosphodiesterase (Glycerophosphoethanolamine), EC 3.1.4.46
   Sn-Glycero-3-phosphoethanolamine + H2O -> Ethanolamine + Glycerol 3-phosphate + H+  (cytosol)
   Genes: WP_011542494.1

52. Glycerol-3-phosphate acyltransferase (C16:0), EC 2.3.1.15
   Glycerol 3-phosphate + Palmitoyl-ACP (n-C16:0ACP) -> 1-hexadecanoyl-sn-glycerol 3-phosphate + Acyl carrier protein  (cytosol)
   Genes: WP_011540510.1 or WP_011542616.1

53. Glycerol-3-phosphate acyltransferase (C16:1), EC 2.3.1.15
   Glycerol 3-phosphate + Cis-hexadec-9-enoyl-[acyl-carrier protein] (n-C16:1) -> 1-hexadec-9-enoyl-sn-glycerol 3-phosphate + Acyl carrier protein  (cytosol)
   Genes: WP_011542616.1

54. Glycerol-3-phosphate acyltransferase (C18:0), EC 2.3.1.15
   Glycerol 3-phosphate + Octadecanoyl-ACP (n-C18:0ACP) -> 1-octadecanoyl-sn-glycerol 3-phosphate + Acyl carrier protein  (cytosol)
   Genes: WP_011542616.1

55. Glycerol-3-phosphate acyltransferase (C18:1), EC 2.3.1.15
   Glycerol 3-phosphate + Cis-octadec-11-enoyl-[acyl-carrier protein] (n-C18:1) -> 1-octadec-11-enoyl-sn-glycerol 3-phosphate + Acyl carrier protein  (cytosol)
   Genes: WP_011542616.1

56. Glycerol-3-phosphate dehydrogenase (NAD), EC 1.1.1.94
   Glycerol 3-phosphate + NAD+ <-> Dihydroxyacetone phosphate + H+ + NADH  (cytosol)
   Genes: WP_011540515.1 or WP_011543143.1

57. Glycerol-3-phosphate dehydrogenase (NADP), EC 1.1.1.94
   Dihydroxyacetone phosphate + H+ + NADPH -> Glycerol 3-phosphate + NADP+  (cytosol)
   Genes: WP_011543143.1

58. 2-acyl-glycerophospho-ethanolamine acyltransferase (n-C16:0), EC 2.3.1.40
   2-Acyl-sn-glycero-3-phosphoethanolamine (n-C16:0) + ATP + Hexadecanoate (n-C16:0) -> AMP + Phosphatidylethanolamine (dihexadecanoyl, n-C16:0) + Diphosphate  (cytosol)
   Genes: WP_011541454.1

59. 2-acyl-glycerophospho-glycerol acyltransferase (n-C16:0)
   2-Acyl-sn-glycero-3-phosphoglycerol (n-C16:0) + ATP + Hexadecanoate (n-C16:0) -> AMP + Phosphatidylglycerol (dihexadecanoyl, n-C16:0) + Diphosphate  (cytosol)
   Genes: WP_011541454.1

60. Lysophospholipase L2 (2-acylglycerophosphoethanolamine, n-C18:0), EC 3.1.1.5
   2-Acyl-sn-glycero-3-phosphoethanolamine (n-C18:0) + H2O -> Sn-Glycero-3-phosphoethanolamine + H+ + Octadecanoate (n-C18:0)  (cytosol)
   Genes: WP_011540513.1

61. 2-acyl-glycerophospho-ethanolamine acyltransferase (n-C18:0), EC 2.3.1.40
   2-Acyl-sn-glycero-3-phosphoethanolamine (n-C18:0) + ATP + Octadecanoate (n-C18:0) -> AMP + Phosphatidylethanolamine (dioctadecanoyl, n-C18:0) + Diphosphate  (cytosol)
   Genes: WP_011541454.1

62. 2-acyl-glycerophospho-glycerol acyltransferase (n-C18:0)
   2-Acyl-sn-glycero-3-phosphoglycerol (n-C18:0) + ATP + Octadecanoate (n-C18:0) -> AMP + Phosphatidylglycerol (dioctadecanoyl, n-C18:0) + Diphosphate  (cytosol)
   Genes: WP_011541454.1

63. Phosphatidylglycerol phosphate phosphatase (periplasm, n-C14:0), EC 3.1.3.27
   H2O + Phosphatidylglycerophosphate (didodecanoyl, n-C12:0) -> Phosphatidylglycerol (didodecanoyl, n-C12:0) + Phosphate  (periplasm)

64. Cardiolipin synthase (periplasmic, n-C12:0)
   2 Phosphatidylglycerol (didodecanoyl, n-C12:0) <-> Cardiolipin (tetradodecanoyl, n-C12:0) + Glycerol  (periplasm)
   Genes: WP_011540700.1 or WP_011541896.1

65. Cardiolipin hydrolase (periplasm, n-C12:0)
   Cardiolipin (tetradodecanoyl, n-C12:0) + H2O -> H+ + 1,2-didodecanoyl-sn-glycerol 3-phosphate + Phosphatidylglycerol (didodecanoyl, n-C12:0)  (periplasm)

66. Phospholipase A2 (phosphatidate, n-C12:0) (periplasm), EC 3.1.1.4
   H2O + 1,2-didodecanoyl-sn-glycerol 3-phosphate -> 1-dodecanoyl-sn-glycerol 3-phosphate + Dodecanoate (n-C12:0) + H+  (periplasm)

67. Lysophospholipase L1 (2-acylglycerophosphotidate, n-C12:0) (periplasm), EC 3.1.1.5
   1-dodecanoyl-sn-glycerol 3-phosphate + H2O -> Dodecanoate (n-C12:0) + Glycerol 3-phosphate + H+  (periplasm)
   Genes: WP_011541011.1

68. Phospholipase A1 (phosphatidylglycerol, n-C12:0) (periplasm)
   H2O + Phosphatidylglycerol (didodecanoyl, n-C12:0) -> 2-Acyl-sn-glycero-3-phosphoglycerol (n-C12:0) + Dodecanoate (n-C12:0) + H+  (periplasm)

69. Cardiolipin synthase (periplasmic, n-C14:0)
   2 Phosphatidylglycerol (ditetradecanoyl, n-C14:0) <-> Cardiolipin (tetratetradecanoyl, n-C14:0) + Glycerol  (periplasm)
   Genes: WP_011540700.1 or WP_011541896.1

70. Cardiolipin hydrolase (periplasm, n-C14:0)
   Cardiolipin (tetratetradecanoyl, n-C14:0) + H2O -> H+ + 1,2-ditetradecanoyl-sn-glycerol 3-phosphate + Phosphatidylglycerol (ditetradecanoyl, n-C14:0)  (periplasm)

71. Phospholipase A2 (phosphatidate, n-C14:0) (periplasm), EC 3.1.1.4
   H2O + 1,2-ditetradecanoyl-sn-glycerol 3-phosphate -> 1-tetradecanoyl-sn-glycerol 3-phosphate + H+ + Tetradecanoate (n-C14:0)  (periplasm)

72. Lysophospholipase L1 (2-acylglycerophosphotidate, n-C14:0) (periplasm), EC 3.1.1.5
   1-tetradecanoyl-sn-glycerol 3-phosphate + H2O -> Glycerol 3-phosphate + H+ + Tetradecanoate (n-C14:0)  (periplasm)
   Genes: WP_011541011.1

73. Phospholipase A1 (phosphatidylglycerol, n-C14:0) (periplasm)
   H2O + Phosphatidylglycerol (ditetradecanoyl, n-C14:0) -> 2-Acyl-sn-glycero-3-phosphoglycerol (n-C14:0) + H+ + Tetradecanoate (n-C14:0)  (periplasm)

74. Cardiolipin synthase (periplasmic, n-C14:1)
   2 Phosphatidylglycerol (ditetradec-7-enoyl, n-C14:1) <-> Cardiolipin (tetratetradec-7-enoyl, n-C14:1) + Glycerol  (periplasm)
   Genes: WP_011540700.1 or WP_011541896.1

75. Cardiolipin hydrolase (periplasm, n-C14:1)
   Cardiolipin (tetratetradec-7-enoyl, n-C14:1) + H2O -> H+ + 1,2-ditetradec-7-enoyl-sn-glycerol 3-phosphate + Phosphatidylglycerol (ditetradec-7-enoyl, n-C14:1)  (periplasm)

76. Phospholipase A2 (phosphatidate, n-C14:1) (periplasm), EC 3.1.1.4
   H2O + 1,2-ditetradec-7-enoyl-sn-glycerol 3-phosphate -> 1-tetradec-7-enoyl-sn-glycerol 3-phosphate + H+ + Tetradecenoate (n-C14:1)  (periplasm)

77. Lysophospholipase L1 (2-acylglycerophosphotidate, n-C14:1) (periplasm), EC 3.1.1.5
   1-tetradec-7-enoyl-sn-glycerol 3-phosphate + H2O -> Glycerol 3-phosphate + H+ + Tetradecenoate (n-C14:1)  (periplasm)
   Genes: WP_011541011.1

78. Phospholipase A1 (phosphatidylglycerol, n-C14:1) (periplasm)
   H2O + Phosphatidylglycerol (ditetradec-7-enoyl, n-C14:1) -> 2-Acyl-sn-glycero-3-phosphoglycerol (n-C14:1) + H+ + Tetradecenoate (n-C14:1)  (periplasm)

79. Cardiolipin synthase (periplasmic, n-C16:0)
   2 Phosphatidylglycerol (dihexadecanoyl, n-C16:0) <-> Cardiolipin (tetrahexadecanoyl, n-C16:0) + Glycerol  (periplasm)
   Genes: WP_011540700.1 or WP_011541896.1

80. Cardiolipin hydrolase (periplasm, n-C16:0)
   Cardiolipin (tetrahexadecanoyl, n-C16:0) + H2O -> H+ + 1,2-dihexadecanoyl-sn-glycerol 3-phosphate + Phosphatidylglycerol (dihexadecanoyl, n-C16:0)  (periplasm)

81. Phospholipase A2 (phosphatidate, n-C16:0) (periplasm), EC 3.1.1.4
   H2O + 1,2-dihexadecanoyl-sn-glycerol 3-phosphate -> 1-hexadecanoyl-sn-glycerol 3-phosphate + H+ + Hexadecanoate (n-C16:0)  (periplasm)

82. Lysophospholipase L1 (2-acylglycerophosphotidate, n-C16:0) (periplasm), EC 3.1.1.5
   1-hexadecanoyl-sn-glycerol 3-phosphate + H2O -> Glycerol 3-phosphate + H+ + Hexadecanoate (n-C16:0)  (periplasm)
   Genes: WP_011541011.1

83. Phospholipase A1 (phosphatidylglycerol, n-C16:0) (periplasm)
   H2O + Phosphatidylglycerol (dihexadecanoyl, n-C16:0) -> 2-Acyl-sn-glycero-3-phosphoglycerol (n-C16:0) + H+ + Hexadecanoate (n-C16:0)  (periplasm)

84. Cardiolipin synthase (periplasmic, n-C16:1)
   2 Phosphatidylglycerol (dihexadec-9-enoyl, n-C16:1) <-> Cardiolipin (tetrahexadec-9-enoyl, n-C16:1) + Glycerol  (periplasm)
   Genes: WP_011540700.1 or WP_011541896.1

85. Cardiolipin hydrolase (periplasm, n-C16:1)
   Cardiolipin (tetrahexadec-9-enoyl, n-C16:1) + H2O -> H+ + 1,2-dihexadec-9-enoyl-sn-glycerol 3-phosphate + Phosphatidylglycerol (dihexadec-9-enoyl, n-C16:1)  (periplasm)

86. Phospholipase A2 (phosphatidate, n-C16:1) (periplasm)
   H2O + 1,2-dihexadec-9-enoyl-sn-glycerol 3-phosphate -> 1-hexadec-9-enoyl-sn-glycerol 3-phosphate + H+ + Hexadecenoate (n-C16:1)  (periplasm)

87. Lysophospholipase L1 (2-acylglycerophosphotidate, n-C16:1) (periplasm)
   1-hexadec-9-enoyl-sn-glycerol 3-phosphate + H2O -> Glycerol 3-phosphate + H+ + Hexadecenoate (n-C16:1)  (periplasm)
   Genes: WP_011541011.1

88. Phospholipase A1 (phosphatidylglycerol, n-C16:1) (periplasm)
   H2O + Phosphatidylglycerol (dihexadec-9-enoyl, n-C16:1) -> 2-Acyl-sn-glycero-3-phosphoglycerol (n-C16:1) + H+ + Hexadecenoate (n-C16:1)  (periplasm)

89. Cardiolipin synthase (periplasmic, n-C18:0)
   2 Phosphatidylglycerol (dioctadecanoyl, n-C18:0) <-> Cardiolipin (tetraoctadecanoyl, n-C18:0) + Glycerol  (periplasm)
   Genes: WP_011540700.1 or WP_011541896.1

90. Cardiolipin hydrolase (periplasm, n-C18:0)
   Cardiolipin (tetraoctadecanoyl, n-C18:0) + H2O -> H+ + 1,2-dioctadecanoyl-sn-glycerol 3-phosphate + Phosphatidylglycerol (dioctadecanoyl, n-C18:0)  (periplasm)

91. Phospholipase A2 (phosphatidate, n-C18:0) (periplasm), EC 3.1.1.4
   H2O + 1,2-dioctadecanoyl-sn-glycerol 3-phosphate -> 1-octadecanoyl-sn-glycerol 3-phosphate + H+ + Octadecanoate (n-C18:0)  (periplasm)

92. Lysophospholipase L1 (2-acylglycerophosphotidate, n-C18:0) (periplasm), EC 3.1.1.5
   1-octadecanoyl-sn-glycerol 3-phosphate + H2O -> Glycerol 3-phosphate + H+ + Octadecanoate (n-C18:0)  (periplasm)
   Genes: WP_011541011.1

93. Phospholipase A1 (phosphatidylglycerol, n-C18:0) (periplasm)
   H2O + Phosphatidylglycerol (dioctadecanoyl, n-C18:0) -> 2-Acyl-sn-glycero-3-phosphoglycerol (n-C18:0) + H+ + Octadecanoate (n-C18:0)  (periplasm)

94. Cardiolipin synthase (periplasmic, n-C18:1)
   2 Phosphatidylglycerol (dioctadec-11-enoyl, n-C18:1) <-> Cardiolipin (tetraoctadec-11-enoyl, n-C18:1) + Glycerol  (periplasm)
   Genes: WP_011540700.1 or WP_011541896.1

95. Cardiolipin hydrolase (periplasm, n-C18:1)
   Cardiolipin (tetraoctadec-11-enoyl, n-C18:1) + H2O -> H+ + 1,2-dioctadec-11-enoyl-sn-glycerol 3-phosphate + Phosphatidylglycerol (dioctadec-11-enoyl, n-C18:1)  (periplasm)

96. Phospholipase A2 (phosphatidate, n-C18:1) (periplasm)
   H2O + 1,2-dioctadec-11-enoyl-sn-glycerol 3-phosphate -> 1-octadec-11-enoyl-sn-glycerol 3-phosphate + H+ + Octadecenoate (n-C18:1)  (periplasm)

97. Lysophospholipase L1 (2-acylglycerophosphotidate, n-C18:1) (periplasm)
   1-octadec-11-enoyl-sn-glycerol 3-phosphate + H2O -> Glycerol 3-phosphate + H+ + Octadecenoate (n-C18:1)  (periplasm)
   Genes: WP_011541011.1

98. Phospholipase A1 (phosphatidylglycerol, n-C18:1) (periplasm)
   H2O + Phosphatidylglycerol (dioctadec-11-enoyl, n-C18:1) -> 2-Acyl-sn-glycero-3-phosphoglycerol (n-C18:1) + H+ + Octadecenoate (n-C18:1)  (periplasm)

99. Phosphatidylglycerol phosphate phosphatase (periplasm, n-C14:0)
   H2O + Phosphatidylglycerophosphate (ditetradecanoyl, n-C14:0) -> Phosphatidylglycerol (ditetradecanoyl, n-C14:0) + Phosphate  (periplasm)

100. Phosphatidylglycerol phosphate phosphatase (periplasm, n-C14:1)
   H2O + Phosphatidylglycerophosphate (ditetradec-7-enoyl, n-C14:1) -> Phosphatidylglycerol (ditetradec-7-enoyl, n-C14:1) + Phosphate  (periplasm)

101. Phosphatidylglycerol phosphate phosphatase (periplasm, n-C16:0), EC 3.1.3.27
   H2O + Phosphatidylglycerophosphate (dihexadecanoyl, n-C16:0) -> Phosphatidylglycerol (dihexadecanoyl, n-C16:0) + Phosphate  (periplasm)

102. Phosphatidylglycerol phosphate phosphatase (periplasm, n-C16:1), EC 3.1.3.27
   H2O + Phosphatidylglycerophosphate (dihexadec-9-enoyl, n-C16:1) -> Phosphatidylglycerol (dihexadec-9-enoyl, n-C16:1) + Phosphate  (periplasm)

103. Phosphatidylglycerol phosphate phosphatase (periplasm, n-C18:0), EC 3.1.3.27
   H2O + Phosphatidylglycerophosphate (dioctadecanoyl, n-C18:0) -> Phosphatidylglycerol (dioctadecanoyl, n-C18:0) + Phosphate  (periplasm)

104. Phosphatidylglycerol phosphate phosphatase (periplasm, n-C18:1), EC 3.1.3.27
   H2O + Phosphatidylglycerophosphate (dioctadec-11-enoyl, n-C18:1) -> Phosphatidylglycerol (dioctadec-11-enoyl, n-C18:1) + Phosphate  (periplasm)

105. Phospholipase A1 (phosphatidylethanolamine, n-C12:0) (periplasm)
   H2O + Phosphatidylethanolamine (didodecanoyl, n-C12:0) -> 2-Acyl-sn-glycero-3-phosphoethanolamine (n-C12:0) + Dodecanoate (n-C12:0) + H+  (periplasm)

106. Phospholipase A1 (phosphatidylethanolamine, n-C14:0) (periplasm)
   H2O + Phosphatidylethanolamine (ditetradecanoyl, n-C14:0) -> 2-Acyl-sn-glycero-3-phosphoethanolamine (n-C14:0) + H+ + Tetradecanoate (n-C14:0)  (periplasm)

107. Phospholipase A1 (phosphatidylethanolamine, n-C14:1) (periplasm)
   H2O + Phosphatidylethanolamine (ditetradec-7-enoyl, n-C14:1) -> 2-Acyl-sn-glycero-3-phosphoethanolamine (n-C14:1) + H+ + Tetradecenoate (n-C14:1)  (periplasm)

108. Phospholipase A1 (phosphatidylethanolamine, n-C16:0) (periplasm), EC 3.1.1.32
   H2O + Phosphatidylethanolamine (dihexadecanoyl, n-C16:0) -> 2-Acyl-sn-glycero-3-phosphoethanolamine (n-C16:0) + H+ + Hexadecanoate (n-C16:0)  (periplasm)

109. Phospholipase A1 (phosphatidylethanolamine, n-C16:1) (periplasm)
   H2O + Phosphatidylethanolamine (dihexadec-9enoyl, n-C16:1) -> 2-Acyl-sn-glycero-3-phosphoethanolamine (n-C16:1) + H+ + Hexadecenoate (n-C16:1)  (periplasm)

110. Phospholipase A1 (phosphatidylethanolamine, n-C18:0) (periplasm), EC 3.1.1.32
   H2O + Phosphatidylethanolamine (dioctadecanoyl, n-C18:0) -> 2-Acyl-sn-glycero-3-phosphoethanolamine (n-C18:0) + H+ + Octadecanoate (n-C18:0)  (periplasm)

111. Phospholipase A1 (phosphatidylethanolamine, n-C18:1) (periplasm)
   H2O + Phosphatidylethanolamine (dioctadec-11-enoyl, n-C18:1) -> 2-Acyl-sn-glycero-3-phosphoethanolamine (n-C18:1) + H+ + Octadecenoate (n-C18:1)  (periplasm)

112. Sulfite reductase
   5 H+ + 3 NADH + Sulfite -> 3 H2O + Hydrogen sulfide + 3 NAD+  (cytosol)

Subsystem: Glycerophospholipid metabolism